GMP biosynthesis in Paenibacillus nuruki

Class: Purine metabolism. Proteins placed by automatic annotation (unreviewed entries).

Sub-pathway: GMP from XMP (L-Gln route)
Step 1 of 1: GMP synthase (glutamine-hydrolyzing) (EC 6.3.5.2). Genes: guaA (PTI45_04054, A0A1E3KXM0)
  XMP + L-glutamine + ATP + H2O = GMP + L-glutamate + AMP + diphosphate + 2 H(+) [RHEA:11680]
